Organism: Dictyostelium discoideum

Inferred computationally, by protein orthology, from the curated human pathway; names of forms and residue numbers follow that pathway's proteins.

Steps (the source gives no order):

1. OSBPs transport 25OH-CHOL from ER membrane to plasma membrane
Equation: 25OH-CHOL [endoplasmic reticulum membrane] -> 25OH-CHOL [plasma membrane]
Catalysed by: Homologues of OSBPL9 [cytosol], sterol transfer activity
Where:
  25OH-CHOL = 25-hydroxycholesterol
  Homologues of OSBPL9 = any of osbL(2-736), osbJ(2-736), osbG(2-736), osbC(2-736), osbB(2-736), osbE(2-736), osbF(2-736), osbD(2-736), osbA(2-736)
Evidence (PubMed): 11802775, 24742681, 17428193, 23428468, 26715851, 23830809
Leads on, in another pathway, to: PI4P is dephosphorylated to PI by SACM1L at the ER membrane

2. Cholesterol is hydroxylated to 25-hydroxycholesterol
Equation: CHOL + O2 + NADPH + H+ -> 25OH-CHOL + H2O + NADP+
Location: cytosol
Catalysed by: CH25H (Fe2+ cofactor) [endoplasmic reticulum membrane], steroid hydroxylase activity
Where:
  CHOL = cholesterol
  CH25H (Fe2+ cofactor) = complex of Fe2+, Homologues of CH25H
  Homologues of CH25H = any of CH25H (DDB_G0279611), CH25H (DDB_G0270946), CH25H (DDB_G0269788)
Evidence (PubMed): 9852097

Members (sub-pathways included) (27): DDB_G0268562, DDB_G0269788, DDB_G0270946, DDB_G0279611, abcB2, abcB3, abcB6, abcB7, abcH4, acox1, alrA, alrB, alrC, mfeB, osbA, osbB, osbC, osbD, osbE, osbF, osbG, osbJ, osbL, tagA, tagB, tagC, tagD

Pathway: Synthesis of bile acids and bile salts
Reactome R-DDI-192105; GO: bile acid biosynthetic process (GO:0006699)

Parent pathway: Bile acid and bile salt metabolism
Sub-pathways:
- Synthesis of bile acids and bile salts via 27-hydroxycholesterol
- Synthesis of bile acids and bile salts via 24-hydroxycholesterol
- Synthesis of bile acids and bile salts via 7alpha-hydroxycholesterol

Evidence (PubMed): 11969205, 12543708